EMBL GEMs Pedobacter rhizosphaerae DSM 18610: Butanoate metabolism
Organism: Pedobacter rhizosphaerae DSM 18610
3 reactions and 3 genes.
The model file names no subsystems; reactions are grouped by the subsystem or pathway that their identifiers have in BiGG, VMH, KEGG or MetaCyc, so a group may be only a fragment of its pathway.

1. Acetoin dehydrogenase (ACTD), EC 1.1.1.303
   Nicotinamide adenine dinucleotide + R Acetoin => H+ + Nicotinamide adenine dinucleotide - reduced + Diacetyl  (cytosol)
   Genes: WP_090881380.1

2. Acetoin dehydrogenase (ACTDa)
   Nicotinamide adenine dinucleotide phosphate + R Acetoin => H+ + Nicotinamide adenine dinucleotide phosphate - reduced + Diacetyl  (cytosol)
   Genes: WP_090881380.1

3. HCO3 equilibration reaction (HCO3E), EC 4.2.1.1
   CO2 + H2O <=> H+ + Bicarbonate  (cytosol)
   Genes: WP_090884874.1 or WP_090884876.1 (can also be spontaneous)

Genes: WP_090881380.1, WP_090884874.1, WP_090884876.1